Ligases: forming carbon-nitrogen bonds (EC 6.3) in the metabolic network bigg_iLJ478 of Thermotoga maritima (strain ATCC 43589 / DSM 3109 / JCM 10099 / NBRC 100826 / MSB8)

- Glutamine synthetase (GLNS): ATP + NH4(+) + L-glutamate => ADP + H(+) + L-glutamine + phosphate [cytoplasm]. Genes: TM_0943. EC 6.3.1.2
- Pantothenate synthase (PANTS): ATP + beta-alanine + (R)-pantoate => diphosphate + AMP + H(+) + (R)-pantothenate [cytoplasm]. Genes: TM_1077. EC 6.3.2.1
- UDP-N-acetylmuramoyl-L-alanyl-D-glutamyl-L-lysyl-D-alanyl-D-alanine synthetase (gamma-glutamate) (UGLDDS2): D-alanyl-D-alanine + ATP + UDP-N-acetylmuramoyl-L-alanyl-gamma-D-glutamyl-L-lysine => ADP + UDP-N-acetylmuramoyl-L-alanyl-gamma-D-glutamyl-L-lysyl-D-alanyl-D-alanine + phosphate [cytoplasm]. Genes: TM_0236. EC 6.3.2.10
- Phosphoribosylaminoimidazole synthase (PRAIS): 2-formamido-N(1)-(5-O-phospho-beta-D-ribosyl)acetamidine + ATP => 5-amino-1-(5-phospho-beta-D-ribosyl)imidazole + ADP + H(+) + phosphate [cytoplasm]. Genes: TM_1251. EC 6.3.3.1
- Dihydrofolate synthase (DHFS): ATP + 7,8-dihydropteroate + L-glutamate => ADP + H(+) + 7,8-dihydrofolate + phosphate [cytoplasm]. Genes: TM_0166. EC 6.3.2.17
- Folylpolyglutamate synthetase TM (FPGS_tm): (6S)-5,6,7,8-tetrahydrofolate + 4 ATP + 4 L-glutamate <=> 4 ADP + THF-L-glutamate + 4 phosphate [cytoplasm]. Genes: TM_0166. EC 6.3.2.17
- Glutamine synthetase (uaaGgla) (GLNSP2): ATP + Undecaprenyl-diphospho-N-acetylmuramoyl-(N-acetylglucosamine)-L-alanyl-gamma-D-glutamyl-L-lysyl-D-alanyl-D-alanine + NH4(+) => ADP + Undecaprenyl-diphospho-N-acetylmuramoyl-(N-acetylglucosamine)-L-alanyl-D-isoglutaminyl-L-lysyl-D-alanyl-D-alanine + phosphate [cytoplasm]. Genes: TM_0943. EC 6.3.1.2
- Glutamyl-tRNA(Gln) amidotransferase (GLNTRAT): ATP + L-glutamine + L-Glutamyl-tRNA(Gln) + H2O => ADP + L-glutamate + L-Glutaminyl-tRNA(Gln) + phosphate [cytoplasm]. Genes: TM_1272 and TM_1273 and TM_0252. EC 6.3.5.7
- UDP-N-acetylmuramoyl-L-alanyl-D-glutamyl-L-lysine synthetase (gamma-glutamate) (UAAGLS2): L-lysine + ATP + UDP-N-acetyl-alpha-D-muramoyl-L-alanyl-D-glutamate => ADP + UDP-N-acetylmuramoyl-L-alanyl-gamma-D-glutamyl-L-lysine + phosphate [cytoplasm]. Genes: TM_0237. EC 6.3.2.7
- UDP-N-acetylmuramoyl-L-alanine synthetase (UAMAS): L-alanine + UDP-N-acetyl-alpha-D-muramate + ATP => ADP + H(+) + UDP-N-acetyl-alpha-D-muramoyl-L-alanine + phosphate [cytoplasm]. Genes: TM_0231. EC 6.3.2.8
- Aspartyl-tRNA(Asn) amidotransferase (ASNTRAT): ATP + L-glutamine + L-Aspartyl-tRNA(Asn) + H2O => ADP + L-glutamate + L-Asparaginyl-tRNA(Asn) + phosphate [cytoplasm]. Genes: TM_1272 and TM_1273 and TM_0252. EC 6.3.5.6
- Phosphoribosylformylglycinamidine synthase (PRFGS): N(2)-formyl-N(1)-(5-phospho-beta-D-ribosyl)glycinamide + ATP + L-glutamine + H2O => ADP + 2-formamido-N(1)-(5-O-phospho-beta-D-ribosyl)acetamidine + H(+) + L-glutamate + phosphate [cytoplasm]. Genes: TM_1246 and TM_1245 and THEMA_08115. EC 6.3.5.3
- GMP synthase (GMPS2): XMP + ATP + L-glutamine + H2O => GMP + diphosphate + AMP + 2 H(+) + L-glutamate [cytoplasm]. Genes: TM_1820. EC 6.3.5.2
- NAD synthase (nh3) (NADS1): deamido-NAD(+) + ATP + NH4(+) => diphosphate + NAD(+) + AMP + H(+) [cytoplasm]. Genes: TM_0645 or TM_1253. EC 6.3.1.5, 6.3.5.1
- Phosphopantothenate-cysteine ligase (PPNCL2): CTP + (R)-4'-phosphopantothenate + L-cysteine => CMP + diphosphate + H(+) + N-[(R)-4-phosphopantothenoyl]-L-cysteine [cytoplasm]. Genes: TM_1687. EC 6.3.2.5
- Phosphoribosylglycinamide synthase (PRAGSr): 5-phospho-beta-D-ribosylamine + ATP + glycine => N(1)-(5-phospho-beta-D-ribosyl)glycinamide + ADP + H(+) + phosphate [cytoplasm]. Genes: TM_1250. EC 6.3.4.13
- D-alanine-D-alanine ligase (reversible) (ALAALAr): 2 D-alanine + ATP <=> ADP + D-alanyl-D-alanine + H(+) + phosphate [cytoplasm]. Genes: TM_0259. EC 6.3.2.4
- Biotin acetyl CoA carboxylase ligase (BACCL): ATP + biotin + H(+) => biotinyl-5'-AMP + diphosphate [cytoplasm]. Genes: TM_0224. EC 6.3.4.15, 6.3.4.10, 6.3.4.11, 6.3.4.9
- CTP synthase (glutamine) (CTPS2): UTP + ATP + L-glutamine + H2O => CTP + ADP + 2 H(+) + L-glutamate + phosphate [cytoplasm]. Genes: TM_0803. EC 6.3.4.2
- Formate-tetrahydrofolate ligase (FTHFLi): (6S)-5,6,7,8-tetrahydrofolate + ATP + formate <=> ADP + (6R)-10-formyltetrahydrofolate + phosphate [cytoplasm]. Genes: TM_1766. EC 6.3.4.3
- Argininosuccinate synthase (ARGSS): diphosphate + AMP + Argininosuccinic acid <=> L-aspartate + ATP + L-citrulline [cytoplasm]. Genes: TM_1780. EC 6.3.4.5
- UDP-N-acetylmuramoyl-L-alanyl-D-glutamate synthetase (UAMAGS): ATP + D-glutamate + UDP-N-acetyl-alpha-D-muramoyl-L-alanine => ADP + UDP-N-acetyl-alpha-D-muramoyl-L-alanyl-D-glutamate + H(+) + phosphate [cytoplasm]. Genes: TM_0234. EC 6.3.2.9
- Phosphoribosylaminoimidazolesuccinocarboxamide synthase (PRASCSi): (2S)-2-[5-amino-1-(5-phospho-beta-D-ribosyl)imidazole-4-carboxamido]succinate + ADP + 2 H(+) + phosphate <=> L-aspartate + ATP + 5-amino-1-(5-phospho-D-ribosyl)imidazole-4-carboxylate [cytoplasm]. Genes: TM_1243. EC 6.3.2.6
- Adenylosuccinate synthase (ADSS): IMP + GTP + L-aspartate + 2 H(+) => GDP + N6-(1,2-Dicarboxyethyl)-AMP + phosphate [cytoplasm]. Genes: TM_1096. EC 6.3.4.4
- Carbamoyl-phosphate synthase (glutamine-hydrolysing) (CBPS): hydrogencarbonate + 2 ATP + L-glutamine + H2O => 2 ADP + carbamoyl phosphate + 2 H(+) + L-glutamate + phosphate [cytoplasm]. Genes: TM_0558 and TM_0557. EC 6.3.5.5, 6.3.4.16
